AMP biosynthesis via salvage pathway in Planococcus massiliensis

Class: Purine metabolism. Proteins placed by automatic annotation (unreviewed entries).

Sub-pathway: AMP from ADP
Step 1 of 1: adenylate kinase (EC 2.7.4.3). Genes: adk (BN1080_03435, A0A098ESU6)
  AMP + ATP = 2 ADP [RHEA:12973]

Sub-pathway: AMP from adenine
Step 1 of 1: adenine phosphoribosyltransferase (EC 2.4.2.7). Genes: apt (BN1080_01995, A0A098EL80)
  AMP + diphosphate = 5-phospho-alpha-D-ribose 1-diphosphate + adenine [RHEA:16609]
